Pathway: Aflatoxin biosynthesis - Metarhizium acridum
KEGG pathway maw00254
Organism: Metarhizium acridum (Eukaryotes > Fungi > Ascomycetes > Sordariomycetes)
Derived from the reference map by orthology, which does not show that the pathway is active here.
Class: Metabolism > Biosynthesis of other secondary metabolites

Reactions:
  Acetyl-CoA => Malonyl-CoA. ATP + Acetyl-CoA + HCO3- <=> ADP + Orthophosphate + Malonyl-CoA (R00742, EC 6.4.1.2). Catalysed by acetyl-CoA carboxylase / biotin carboxylase 1: ACC1_1 (19244751).
